Amino sugar and nucleotide sugar metabolism - Primulina eburnea
KEGG pathway pebu00520
Organism: Primulina eburnea (Eukaryotes > Plants > Eudicots > African violet family)
The steps and any description are KEGG's general ones. This genome's genes are matched to them by orthology.
Class: Metabolism > Glycan biosynthesis and metabolism

## UDP-GlcNAc biosynthesis, eukaryotes, Fru-6P => UDP-GlcNAc (module M00892, complete in this genome)
1) D-Fructose 6-phosphate => D-Glucosamine 6-phosphate. L-Glutamine + D-Fructose 6-phosphate <=> L-Glutamate + D-Glucosamine 6-phosphate (R00768, EC 2.6.1.16). Catalysed by glutamine---fructose-6-phosphate transaminase (isomerizing): 140821866, 140826743.
2) D-Glucosamine 6-phosphate => N-Acetyl-D-glucosamine 6-phosphate. Acetyl-CoA + D-Glucosamine 6-phosphate <=> CoA + N-Acetyl-D-glucosamine 6-phosphate (R02058, EC 2.3.1.4). Catalysed by glucosamine-phosphate N-acetyltransferase: 140825532, 140832412.
3) N-Acetyl-D-glucosamine 6-phosphate <=> N-Acetyl-alpha-D-glucosamine 1-phosphate (R08193, EC 5.4.2.3). Catalysed by phosphoacetylglucosamine mutase: 140821747.
4) N-Acetyl-alpha-D-glucosamine 1-phosphate => UDP-N-acetyl-alpha-D-glucosamine. UTP + N-Acetyl-alpha-D-glucosamine 1-phosphate <=> Diphosphate + UDP-N-acetyl-alpha-D-glucosamine (R00416, EC 2.7.7.23). Catalysed by UDP-N-acetylglucosamine/UDP-N-acetylgalactosamine diphosphorylase: 140823363.

## UDP-Glc biosynthesis, Glc => UDP-Glc (module M00549, complete in this genome)
1) alpha-D-Glucose => alpha-D-Glucose 6-phosphate. ATP + alpha-D-Glucose <=> ADP + alpha-D-Glucose 6-phosphate (R01786, EC 2.7.1.1). Catalysed by hexokinase: 140807421, 140809470, 140809488, 140820538, 140823234, 140829213, 140830414, 140834933, 140840549, 140841354.
2) alpha-D-Glucose 6-phosphate <=> D-Glucose 1-phosphate. D-Glucose 1-phosphate <=> alpha-D-Glucose 6-phosphate (R00959, EC 5.4.2.2). Catalysed by phosphoglucomutase: 140808437, 140837261, 140837282.
3) D-Glucose 1-phosphate <=> UDP-glucose. UTP + D-Glucose 1-phosphate <=> Diphosphate + UDP-glucose (R00289, EC 2.7.7.64, 2.7.7.9). Catalysed by UTP--glucose-1-phosphate uridylyltransferase: 140836480, 140838382, 140841413; UDP-sugar pyrophosphorylase: 140808038, 140816404, 140819662.

## UDP-Xyl/L-Ara biosynthesis, UDP-Glc => UDP-Xyl => UDP-L-Ala (module M00997, complete in this genome)
1) UDP-glucose => UDP-glucuronate. UDP-glucose + H2O + 2 NAD+ <=> UDP-glucuronate + 2 NADH + 2 H+ (R00286, EC 1.1.1.22). Catalysed by UDPglucose 6-dehydrogenase: 140836292, 140838171, 140839553, 140842817.
2) UDP-glucuronate => UDP-D-xylose. UDP-glucuronate <=> UDP-D-xylose + CO2 (R01384, EC 4.1.1.35). Catalysed by UDP-glucuronate decarboxylase: 140807960, 140816705, 140826170, 140832324, 140834209, 140834210, 140842288; UDP-apiose/xylose synthase: 140809949, 140823169, 140830912, 140834567.
3) UDP-D-xylose <=> UDP-L-arabinose. UDP-L-arabinose <=> UDP-D-xylose (R01473, EC 5.1.3.5). Catalysed by UDP-arabinose 4-epimerase: 140811747, 140812736, 140829146, 140836507, 140838414.

## GDP-Man biosynthesis, Man => GDP-Man (module M01015, complete in this genome)
1) D-Mannose => D-Mannose 6-phosphate. ATP + D-Mannose <=> ADP + D-Mannose 6-phosphate (R01326, EC 2.7.1.1). Catalysed by hexokinase: 140807421, 140809470, 140809488, 140820538, 140823234, 140829213, 140830414, 140834933, 140840549, 140841354.
2) D-Mannose 6-phosphate <=> D-Mannose 1-phosphate (R01818, EC 5.4.2.8). Catalysed by phosphomannomutase: 140805222, 140812002.
3) D-Mannose 1-phosphate <=> GDP-mannose. GTP + D-Mannose 1-phosphate <=> Diphosphate + GDP-mannose (R00885, EC 2.7.7.13). Catalysed by mannose-1-phosphate guanylyltransferase: 140804336, 140806297, 140809770, 140820105, 140829343, 140837010.

## UDP-L-Ara biosynthesis, L-Ala => UDP-L-Ala (module M00998, complete in this genome)
1) L-Arabinose => beta-L-Arabinose 1-phosphate. ATP + L-Arabinose <=> ADP + beta-L-Arabinose 1-phosphate (R01754, EC 2.7.1.46). Catalysed by L-arabinokinase: 140825091, 140832020.
2) beta-L-Arabinose 1-phosphate <=> UDP-L-arabinose. UTP + beta-L-Arabinose 1-phosphate <=> Diphosphate + UDP-L-arabinose (R03077, EC 2.7.7.64). Catalysed by UDP-sugar pyrophosphorylase: 140808038, 140816404, 140819662.

## UDP-GlcA biosynthesis, myo-inositol => GlcA => UDP-GlcA (module M00994, complete in this genome)
1) myo-Inositol => D-Glucuronate. myo-Inositol + Oxygen <=> D-Glucuronate + H2O (R01184, EC 1.13.99.1). Catalysed by inositol oxygenase: 140803497, 140807452, 140818147, 140828142.
2) D-Glucuronate => D-Glucuronate 1-phosphate. ATP + D-Glucuronate <=> ADP + D-Glucuronate 1-phosphate (R01476, EC 2.7.1.43). Catalysed by glucuronokinase: 140806339, 140821589.
3) D-Glucuronate 1-phosphate <=> UDP-glucuronate. UTP + D-Glucuronate 1-phosphate <=> Diphosphate + UDP-glucuronate (R01381, EC 2.7.7.64). Catalysed by UDP-sugar pyrophosphorylase: 140808038, 140816404, 140819662.

## GDP-L-Fuc biosynthesis, L-Fuc => GDP-L-Fuc (module M01001, complete in this genome)
1) L-Fucose => L-Fucose 1-phosphate. ATP + L-Fucose <=> ADP + L-Fucose 1-phosphate (R03161, EC 2.7.1.52). Catalysed by fucokinase / fucose-1-phosphate guanylyltransferase: 140823455.
2) L-Fucose 1-phosphate <=> GDP-L-fucose. GTP + L-Fucose 1-phosphate <=> Diphosphate + GDP-L-fucose (R01951, EC 2.7.7.30). Catalysed by fucokinase / fucose-1-phosphate guanylyltransferase: 140823455.

## Further reactions
- N-Acetyl-alpha-D-galactosamine 1-phosphate <=> UDP-N-acetyl-D-galactosamine. UTP + N-Acetyl-alpha-D-galactosamine 1-phosphate <=> Diphosphate + UDP-N-acetyl-D-galactosamine (R10183, EC 2.7.7.83). Catalysed by UDP-N-acetylglucosamine/UDP-N-acetylgalactosamine diphosphorylase: 140823363.
- N-Acetyl-D-glucosamine => N-Acetyl-D-glucosamine 6-phosphate. ATP + N-Acetyl-D-glucosamine <=> ADP + N-Acetyl-D-glucosamine 6-phosphate (R01201, EC 2.7.1.59). Catalysed by N-acetylglucosamine kinase: 140808785, 140836689, 140841689.
- D-Fructose 6-phosphate <=> D-Mannose 6-phosphate. D-Mannose 6-phosphate <=> D-Fructose 6-phosphate (R00772, EC 5.3.1.8). Catalysed by mannose-6-phosphate isomerase: 140806061, 140841674.
- alpha-D-Galactose 1-phosphate <=> UDP-alpha-D-galactose. UDP-glucose + alpha-D-Galactose 1-phosphate <=> D-Glucose 1-phosphate + UDP-alpha-D-galactose (R00955, EC 2.7.7.12). Catalysed by UDPglucose--hexose-1-phosphate uridylyltransferase: 140815003.
- UDP-glucuronate <=> UDP-D-galacturonate (R01385, EC 5.1.3.6). Catalysed by UDP-glucuronate 4-epimerase: 140803025, 140809738, 140812767, 140825201, 140832106, 140833047, 140838699, 140839392, 140841435, 140842157.
- UDP-glucose <=> UDP-alpha-D-galactose (R00291, EC 5.1.3.2). Catalysed by UDP-glucose 4-epimerase: 140825136, 140825185, 140831176, 140832061.
- Chitin => N-Acetyl-D-glucosamine. Chitin + H2O <=> N-Acetyl-D-glucosamine + Chitin (R01206, EC 3.2.1.14). Catalysed by chitinase: 140806036, 140806960, 140807476, 140812461, 140813095, 140814885, 140815239, 140817588, 140817784, 140818210, 140821875, 140825986, 140827676, 140830489, 140831590, 140835950.
- D-Glucosamine => D-Glucosamine 6-phosphate. ATP + D-Glucosamine <=> ADP + D-Glucosamine 6-phosphate (R01961, EC 2.7.1.1). Catalysed by hexokinase: 140807421, 140809470, 140809488, 140820538, 140823234, 140829213, 140830414, 140834933, 140840549, 140841354.
- Chitin => Chitobiose. Chitin + H2O <=> Chitobiose + Chitin (R02334, EC 3.2.1.14). Catalysed by chitinase: 140806036, 140806960, 140807476, 140812461, 140813095, 140814885, 140815239, 140817588, 140817784, 140818210, 140821875, 140825986, 140827676, 140830489, 140831590, 140835950.
- Chitobiose => N-Acetyl-D-glucosamine. Chitobiose + H2O <=> 2 N-Acetyl-D-glucosamine (R00022, EC 3.2.1.52). Catalysed by hexosaminidase: 140804912, 140810067, 140821231, 140824285.
- alpha-D-Glucose 6-phosphate <=> beta-D-Fructose 6-phosphate (R02740, EC 5.3.1.9). Catalysed by glucose-6-phosphate isomerase: 140806939, 140827606, 140832777.
- alpha-D-Glucose 6-phosphate <=> D-Fructose 6-phosphate (R13199, EC 5.3.1.9). Catalysed by glucose-6-phosphate isomerase: 140806939, 140827606, 140832777.
- D-Glucose 1-phosphate <=> ADP-glucose. ATP + D-Glucose 1-phosphate <=> Diphosphate + ADP-glucose (R00948, EC 2.7.7.27). Catalysed by glucose-1-phosphate adenylyltransferase: 140806920, 140809405, 140812648, 140816888, 140819593, 140823783, 140828995, 140830707, 140834739, 140841851.
- UDP-glucose => UDP-6-sulfoquinovose. UDP-glucose + Sulfite <=> UDP-6-sulfoquinovose + H2O (R05775, EC 3.13.1.1). Catalysed by UDP-sulfoquinovose synthase: 140814104.
- UDP-glucuronate => UDP-apiose. UDP-glucuronate <=> UDP-apiose + CO2 (R01386). Catalysed by UDP-apiose/xylose synthase: 140809949, 140823169, 140830912, 140834567.
- UDP-D-xylose => 1,4-beta-D-Xylan. UDP-D-xylose + 1,4-beta-D-Xylan <=> UDP + 1,4-beta-D-Xylan (R03928, EC 2.4.2.24). Catalysed by 1,4-beta-D-xylan synthase: 140832430.
- 1,4-beta-D-Xylan => D-Xylose. D-Xylose + 1,4-beta-D-Xylan <=> 1,4-beta-D-Xylan + H2O (R01433, EC 3.2.1.37). Catalysed by xylan 1,4-beta-xylosidase: 140808656, 140813559, 140815317.
- UDP-L-arabinose <=> UDP-L-arabinofuranose (R09009, EC 5.4.99.30). Catalysed by reversibly glycosylated polypeptide / UDP-arabinopyranose mutase: 140805169, 140806225, 140819646, 140821191, 140828262, 140829290, 140835002, 140837160, 140837198, 140840970.
- Arabinan => L-Arabinose. Arabinan + H2O <=> Arabinan + L-Arabinose (R01762, EC 3.2.1.55). Catalysed by alpha-L-arabinofuranosidase: 140802967, 140815591, 140817717, 140826050.
- GDP-mannose <=> GDP-L-galactose (R00889, EC 5.1.3.18). Catalysed by GDP-D-mannose 3', 5'-epimerase: 140827878.
- GDP-mannose <=> GDP-L-gulose (R07672, EC 5.1.3.18). Catalysed by GDP-D-mannose 3', 5'-epimerase: 140827878.
- alpha-D-Galactose 1-phosphate <=> UDP-alpha-D-galactose. UTP + alpha-D-Galactose 1-phosphate <=> Diphosphate + UDP-alpha-D-galactose (R00502, EC 2.7.7.64). Catalysed by UDP-sugar pyrophosphorylase: 140808038, 140816404, 140819662.
- 1-Phospho-alpha-D-galacturonate => D-Galacturonate. ATP + D-Galacturonate <=> ADP + 1-Phospho-alpha-D-galacturonate (R01980, EC 2.7.1.44). Catalysed by galacturonokinase: 140818548, 140825803.
- UDP-D-galacturonate => Pectin. n UDP-D-galacturonate <=> n UDP + Pectin (R05191, EC 2.4.1.43). Catalysed by alpha-1,4-galacturonosyltransferase: 140803153, 140803154, 140803308, 140804044, 140804358, 140804372, 140804423, 140805731, 140806216, 140807112, 140816208, 140818636, 140822354, 140822779, 140822916, 140826817, 140839430, 140840192, 140840796.
- D-Fructose => D-Fructose 6-phosphate. ATP + D-Fructose <=> ADP + D-Fructose 6-phosphate (R00760, EC 2.7.1.1, 2.7.1.4). Catalysed by hexokinase: 140807421, 140809470, 140809488, 140820538, 140823234, 140829213, 140830414, 140834933, 140840549, 140841354; fructokinase: 140806573, 140827720, 140829423, 140835127, 140838270.
- alpha-D-Xylose 1-phosphate <=> UDP-D-xylose. UTP + alpha-D-Xylose 1-phosphate <=> Diphosphate + UDP-D-xylose (R01471, EC 2.7.7.64). Catalysed by UDP-sugar pyrophosphorylase: 140808038, 140816404, 140819662.
- N-Acetyl-D-galactosamine => N-Acetyl-alpha-D-galactosamine 1-phosphate. N-Acetyl-D-galactosamine + ATP <=> N-Acetyl-alpha-D-galactosamine 1-phosphate + ADP (R08967, EC 2.7.1.157). Catalysed by N-acetylgalactosamine kinase: 140814248, 140827519, 140830800.

## Modules complete in this genome
- UDP-Glc biosynthesis, Glc => UDP-Glc (M00549)
- UDP-GlcNAc biosynthesis, eukaryotes, Fru-6P => UDP-GlcNAc (M00892)
- UDP-L-Ara biosynthesis, L-Ala => UDP-L-Ala (M00998)
- UDP-Xyl/L-Ara biosynthesis, UDP-Glc => UDP-Xyl => UDP-L-Ala (M00997)
- UDP-GlcA/GalA biosynthesis, UDP-Glc => UDP-GlcA => UDP-GalA (M00999)
- UDP-GlcA biosynthesis, myo-inositol => GlcA => UDP-GlcA (M00994)
- UDP-GlcNAc biosynthesis, GlcNAc => UDP-GlcNAc (M01003)
- GDP-Man biosynthesis, Man => GDP-Man (M01015)
- GDP-L-Fuc biosynthesis, L-Fuc => GDP-L-Fuc (M01001)
- GDP-Man biosynthesis, Fru-6P => GDP-Man (M01000)
